L-phenylalanine biosynthesis in Vibrio casei

Class: Amino-acid biosynthesis. Proteins placed by automatic annotation (unreviewed entries).

Sub-pathway: phenylpyruvate from prephenate
Step 1 of 1: prephenate dehydratase (EC 4.2.1.51); chorismate mutase (EC 5.4.99.5). Genes: CIK83_02705 (A0A368LM70)
  prephenate + H(+) = 3-phenylpyruvate + CO2 + H2O [RHEA:21648]
  chorismate = prephenate [RHEA:13897]
